FAD biosynthesis in Succinivibrio dextrinosolvens

Class: Cofactor biosynthesis. Proteins placed by automatic annotation (unreviewed entries).

Sub-pathway: FAD from FMN
Step 1 of 1: FAD synthase (EC 2.7.7.2); riboflavin kinase (EC 2.7.1.26). Genes: SAMN04487865_105514 (A0A662ZBH8)
  FMN + ATP + H(+) = FAD + diphosphate [RHEA:17237]
  riboflavin + ATP = FMN + ADP + H(+) [RHEA:14357]
